Organism: Magnetococcus marinus MC-1. Proteins placed by automatic annotation (unreviewed entries).

Sub-pathway: N(1)-(5-phospho-D-ribosyl)glycinamide from 5-phospho-alpha-D-ribose 1-diphosphate
Step 1 of 2: amidophosphoribosyltransferase (EC 2.4.2.14). Genes: purF (Mmc1_0265, A0L499)
  5-phospho-beta-D-ribosylamine + L-glutamate + diphosphate = 5-phospho-alpha-D-ribose 1-diphosphate + L-glutamine + H2O [RHEA:14905]
Step 2 of 2: phosphoribosylamine--glycine ligase (EC 6.3.4.13). Genes: purD (Mmc1_3465, A0LDA7)
  5-phospho-beta-D-ribosylamine + glycine + ATP = N(1)-(5-phospho-beta-D-ribosyl)glycinamide + ADP + phosphate + H(+) [RHEA:17453]

Sub-pathway: N(2)-formyl-N(1)-(5-phospho-D-ribosyl)glycinamide from N(1)-(5-phospho-D-ribosyl)glycinamide (10-formyl THF route)
Step 1 of 1: phosphoribosylglycinamide formyltransferase 1 (EC 2.1.2.2). Genes: purN (Mmc1_2317, A0LA24)
  N(1)-(5-phospho-beta-D-ribosyl)glycinamide + (6R)-10-formyltetrahydrofolate = N(2)-formyl-N(1)-(5-phospho-beta-D-ribosyl)glycinamide + (6S)-5,6,7,8-tetrahydrofolate + H(+) [RHEA:15053]

Sub-pathway: 5-amino-1-(5-phospho-D-ribosyl)imidazole from N(2)-formyl-N(1)-(5-phospho-D-ribosyl)glycinamide
Step 1 of 2: phosphoribosylformylglycinamidine synthase (EC 6.3.5.3). Genes: purL (Mmc1_0498, A0L4Y0)
  N(2)-formyl-N(1)-(5-phospho-beta-D-ribosyl)glycinamide + L-glutamine + ATP + H2O = 2-formamido-N(1)-(5-O-phospho-beta-D-ribosyl)acetamidine + L-glutamate + ADP + phosphate + H(+) [RHEA:17129]

Sub-pathway: 5-amino-1-(5-phospho-D-ribosyl)imidazole-4-carboxylate from 5-amino-1-(5-phospho-D-ribosyl)imidazole (N5-CAIR route)
Step 2 of 2: 5-(carboxyamino)imidazole ribonucleotide mutase (EC 5.4.99.18). Genes: purE (Mmc1_3464, A0LDA6)
  5-carboxyamino-1-(5-phospho-D-ribosyl)imidazole + H(+) = 5-amino-1-(5-phospho-D-ribosyl)imidazole-4-carboxylate [RHEA:13193]

Sub-pathway: 5-amino-1-(5-phospho-D-ribosyl)imidazole-4-carboxamide from 5-amino-1-(5-phospho-D-ribosyl)imidazole-4-carboxylate
Step 2 of 2: adenylosuccinate lyase (EC 4.3.2.2). Genes: Mmc1_1065 (A0L6J0)
  N(6)-(1,2-dicarboxyethyl)-AMP = fumarate + AMP [RHEA:16853]
  (2S)-2-[5-amino-1-(5-phospho-beta-D-ribosyl)imidazole-4-carboxamido]succinate = 5-amino-1-(5-phospho-beta-D-ribosyl)imidazole-4-carboxamide + fumarate [RHEA:23920]

Pathway: IMP biosynthesis via de novo pathway (purine metabolism) in Magnetococcus marinus MC-1.
